Beta oxidation of palmitoyl-CoA to myristoyl-CoA

Organism: Drosophila melanogaster
Source: Reactome R-DME-77305; GO: fatty acid beta-oxidation (GO:0006635)

Inferred computationally, by protein orthology, from the curated human pathway; names of forms and residue numbers follow that pathway's proteins.

Parent pathway: mitochondrial fatty acid beta-oxidation of saturated fatty acids

Steps in order:

(1) palmitoyl-CoA+FAD => trans-Hexadec-2-enoyl-CoA+FADH2
Equation: PalmCoA + H+ + FAD => FADH2 + (E)-hexadec-2-enoyl-CoA
Compartment: mitochondrial matrix
Enzyme or catalyst: ACADVL dimer, acyl-CoA dehydrogenase activity (EC 1.3.99.3)
Where:
  PalmCoA = palmitoyl-CoA(4-)
  ACADVL dimer = complex of 4 ACADVL
Evidence (PubMed): 1540149, 13295225
Followed by: step 2
Leads on, in another pathway, to: Reducing equivalents from beta-oxidation of fatty acids transfer to ETF (in Respiratory electron transport)

(2) (2E)-hexadecenoyl-CoA + H2O => (3S)-hydroxyhexadecanoyl-CoA
Equation: (E)-hexadec-2-enoyl-CoA + H2O => (S)-3-hydroxypalmitoyl-CoA
Compartment: mitochondrial matrix
Enzyme or catalyst: Trifunctional Protein, enoyl-CoA hydratase activity (EC 4.2.1.17)
Where:
  Trifunctional Protein = complex of 2 Mtpalpha, 2 Mtpbeta
Evidence (PubMed): 1550553
Followed by: step 3

(3) (S)-3-Hydroxyhexadecanoyl-CoA+NAD => 3-Oxopalmitoyl-CoA+NADH+H
Equation: NAD + (S)-3-hydroxypalmitoyl-CoA => 3-Oxopalmitoyl-CoA + NADH + H+
Compartment: mitochondrial matrix
Enzyme or catalyst: Trifunctional Protein, (3S)-3-hydroxyacyl-CoA dehydrogenase (NAD+) activity (EC 1.1.1.35)
Evidence (PubMed): 1550553
Followed by: step 4
Leads on, in another pathway, to: NADH enters the respiratory chain at Complex I (in Respiratory electron transport)

(4) 3-Oxopalmitoyl-CoA+CoA-SH => myristoyl-CoA+acetyl-CoA
Equation: CoA + 3-Oxopalmitoyl-CoA => Ac-CoA + MYS-CoA
Compartment: mitochondrial matrix
Enzyme or catalyst: Trifunctional Protein, acetyl-CoA C-acyltransferase activity (EC 2.3.1.16)
Where:
  CoA = coenzyme A(4-)
  Ac-CoA = acetyl-CoA(4-)
  MYS-CoA = myristoyl-CoA(4-)
Evidence (PubMed): 1550553

Genes (3): Acadvl, Mtpalpha, Mtpbeta